Organism: Thermoproteus uzoniensis 768-20. Proteins placed by automatic annotation (unreviewed entries).

Sub-pathway: 5-amino-1-(5-phospho-D-ribosyl)imidazole-4-carboxamide from 5-amino-1-(5-phospho-D-ribosyl)imidazole-4-carboxylate
Step 2 of 2: adenylosuccinate lyase (EC 4.3.2.2). Genes: TUZN_0173 (F2L1K3)
  N(6)-(1,2-dicarboxyethyl)-AMP = fumarate + AMP [RHEA:16853]
  (2S)-2-[5-amino-1-(5-phospho-beta-D-ribosyl)imidazole-4-carboxamido]succinate = 5-amino-1-(5-phospho-beta-D-ribosyl)imidazole-4-carboxamide + fumarate [RHEA:23920]

Pathway: IMP biosynthesis via de novo pathway (purine metabolism) in Thermoproteus uzoniensis 768-20.
